ADP-L-glycero-beta-D-manno-heptose biosynthesis in Actinobacillus porcitonsillarum

Class: Nucleotide-sugar biosynthesis. Proteins placed by automatic annotation (unreviewed entries).

Sub-pathway: ADP-L-glycero-beta-D-manno-heptose from D-glycero-beta-D-manno-heptose 7-phosphate
Step 1 of 4: D-glycero-beta-D-manno-heptose-7-phosphate kinase (EC 2.7.1.167); D-glycero-beta-D-manno-heptose 1-phosphate adenylyltransferase (EC 2.7.7.70). Genes: hldE (DDU33_09485, A0A2U8FL39)
  D-glycero-beta-D-manno-heptose 7-phosphate + ATP = D-glycero-beta-D-manno-heptose 1,7-bisphosphate + ADP + H(+) [RHEA:27473]
  D-glycero-beta-D-manno-heptose 1-phosphate + ATP + H(+) = ADP-D-glycero-beta-D-manno-heptose + diphosphate [RHEA:27465]
Step 4 of 4: ADP-glyceromanno-heptose 6-epimerase (EC 5.1.3.20). Genes: hldD (DDU33_03375, A0A2U8FHX0)
  ADP-D-glycero-beta-D-manno-heptose = ADP-L-glycero-beta-D-manno-heptose [RHEA:17577]
